3,4-dihydroxybenzoate biosynthesis in Aquibium carbonis

Class: Aromatic compound metabolism. Proteins placed by automatic annotation (unreviewed entries).

Sub-pathway: 3,4-dihydroxybenzoate from 3-dehydroquinate
Step 2 of 2: 3-dehydroshikimate dehydratase (EC 4.2.1.118). Genes: EJC49_21790 (A0A429YR59)
  3-dehydroshikimate = 3,4-dihydroxybenzoate + H2O [RHEA:24848]
